One subsystem of AGORA2 Enterobacter mori LMG 25706, a genome-scale metabolic model of Enterobacter mori LMG 25706, version 2.01: 30 reactions and 18 genes.

reaction | equation | compartment | EC | gene rule | PMID
3-deoxy-D-manno-octulosonic-acid 8-phosphate synthease, reversible | D-Arabinose 5-phosphate + Water + Phosphoenolpyruvate <=> 3-Deoxy-D-manno-octulosonate 8-phosphate + hydrogenphosphate | cytosol | 2.5.1.55 | ENTMO_RS0115725 | -
3-deoxy-manno-octulosonate-8-phosphatase | Water + 3-Deoxy-D-manno-octulosonate 8-phosphate => 3-Deoxy-D-manno-2-octulosonate + hydrogenphosphate | cytosol | 3.1.3.45 | ENTMO_RS0121560 | -
3-deoxy-manno-octulosonate cytidylyltransferase | CTP + 3-Deoxy-D-manno-2-octulosonate => CMP-3-deoxy-D-manno-octulosonate + Diphosphate | cytosol | 2.7.7.38 | ENTMO_RS0108470 | -
3-deoxy-D-manno-octulosonic acid transferase | CMP-3-deoxy-D-manno-octulosonate + KDO-lipid IV(A) <=> CMP + proton + KDO(2)-lipid IV(A) | cytosol | 2.4.99.13 | - | -
Endotoxin Synthesis (lauroyl transferase) | Dodecanoyl-ACP (n-C12:0ACP) + KDO(2)-lipid IV(A) => acyl carrier protein + KDO(2)-lipid IV(A) with laurate | cytosol | 2.3.1.- | ENTMO_RS0118455 or ENTMO_RS0109160 or ENTMO_RS0115095 or ENTMO_RS0116305 | -
Endotoxin Synthesis (myristoyl transferase) | KDO(2)-lipid IV(A) with laurate + Myristoyl-ACP (n-C14:0ACP) => acyl carrier protein + KDO(2)-lipid (A) | cytosol | 2.3.1.- | - | -
heptosyltransferase I (LPS core synthesis) | ADP-L-glycero-D-manno-heptose + KDO(2)-lipid (A) => ADP + proton + heptosyl-kdo2-lipidA | cytosol | 2.4.1.- | ENTMO_RS0101125 | -
heptosyltransferase II (LPS core synthesis) | ADP-L-glycero-D-manno-heptose + heptosyl-kdo2-lipidA => ADP + proton + heptosyl-heptosyl-kdo2-lipidA | cytosol | 2.4.1.- | ENTMO_RS0101120 | -
LPS heptose kinase I (LPS core synthesis) | ATP + heptosyl-heptosyl-kdo2-lipidA => ADP + proton + phospho-heptosyl-heptosyl-kdo2-lipidA | cytosol | 2.7.1.166 | - | -
heptosyltransferase III (LPS core synthesis) | ADP-L-glycero-D-manno-heptose + phospho-heptosyl-heptosyl-kdo2-lipidA => ADP + proton + heptosyl-phospho-heptosyl-heptosyl-kdo2-lipidA | cytosol | 2.4.1.- | ENTMO_RS0101150 | -
LPS heptose kinase II (LPS core synthesis) | ATP + heptosyl-phospho-heptosyl-heptosyl-kdo2-lipidA => ADP + proton + phospho-heptosyl-phospho-heptosyl-heptosyl-kdo2-lipidA | cytosol | 2.7.1.167 | - | -
3-deoxy-D-manno-octulosonic acid transferase III (LPS core biosynthesis) | CMP-3-deoxy-D-manno-octulosonate + phospho-heptosyl-phospho-heptosyl-heptosyl-kdo2-lipidA => CMP + proton + kdo-phospho-heptosyl-phospho-heptosyl-heptosyl-kdo2-lipidA | cytosol | 2.4.99.12 | - | -
rhamnosyltransferase I (LPS core biosynthesis) | dTDP-L-rhamnose + kdo-phospho-heptosyl-phospho-heptosyl-heptosyl-kdo2-lipidA => dTDP + proton + inner core oligosaccharide lipid A (E coli) | cytosol | 2.4.1.- | - | -
glucosyltransferase I (LPS core synthesis) | inner core oligosaccharide lipid A (E coli) + UDPglucose => glucosyl-inner core oligosaccharide lipid A + proton + UDP | cytosol | 2.4.1.- | ENTMO_RS0101155 | -
galactosyltransferase I (LPS core synthesis) | glucosyl-inner core oligosaccharide lipid A + UDPglucose => galactosyl-glucosyl-inner core oligosaccharide lipid A + proton + UDP | cytosol | 2.4.1.- | - | -
glucosyltransferase II (LPS core synthesis) | galactosyl-glucosyl-inner core oligosaccharide lipid A + UDPglucose => glucosyl-galactosyl-glucosyl-inner core oligosaccharide lipid A + proton + UDP | cytosol | 2.4.1.- | - | -
glucosyltransferase III (LPS core synthesis) | glucosyl-galactosyl-glucosyl-inner core oligosaccharide lipid A + UDPglucose => glucosyl-glucosyl-galactosyl-glucosyl-inner core oligosaccharide lipid A + proton + UDP | cytosol | 2.4.1.- | - | -
heptosyltransferase IV (LPS core synthesis) | ADP-L-glycero-D-manno-heptose + glucosyl-glucosyl-galactosyl-glucosyl-inner core oligosaccharide lipid A => ADP + core oligosaccharide lipid A + proton | cytosol | 2.4.1.56 | - | -
3-deoxy-D-manno-octulosonic acid transferase | CMP-3-deoxy-D-manno-octulosonate + 2,3,23-Tetrakis(beta-hydroxymyristoyl)-D-glucosaminyl-1,6-beta-D-glucosamine 1,4-bisphosphate => CMP + proton + KDO-lipid IV(A) | cytosol | 2.4.99.12 | - | -
sedoheptulose 7-phosphate isomerase (reversible) | Sedoheptulose 7-phosphate <=> D-Glycero-D-manno-heptose 7-phosphate | cytosol | 5.3.1.- | - | -
D-glycero-D-manno-heptose 7-phosphate kinase | ATP + D-Glycero-D-manno-heptose 7-phosphate => ADP + D-Glycero-D-manno-heptose 1,7-bisphosphate + proton | cytosol | 2.7.1.167, 2.7.7.70 | - | -
D-glycero-D-manno-heptose 1,7-bisphosphate phosphatase | D-Glycero-D-manno-heptose 1,7-bisphosphate + Water => D-Glycero-D-manno-heptose 1-phosphate + hydrogenphosphate | cytosol | 3.1.3.82, 3.1.3.83 | ENTMO_RS0101970 | -
D-glycero-D-manno-hepose 1-phosphate adenyltransferase | ATP + D-Glycero-D-manno-heptose 1-phosphate + proton => ADP-D-glycero-D-manno-heptose + Diphosphate | cytosol | 2.7.1.167, 2.7.7.70 | - | -
ADP-D-glycero-D-manno-heptose epimerase | ADP-D-glycero-D-manno-heptose => ADP-L-glycero-D-manno-heptose | cytosol | 5.1.3.20 | ENTMO_RS0101115 | -
dTDP-4-dehydrorhamnose reductase, reversible | dTDP-4-dehydro-6-deoxy-L-mannose(2-) + proton + Nicotinamide adenine dinucleotide phosphate - reduced <=> dTDP-L-rhamnose + Nicotinamide adenine dinucleotide phosphate | cytosol | 1.1.1.133 | - | -
UDP-3-O-acetylglucosamine deacetylase | Water + UDP-3-O-(3-hydroxytetradecanoyl)-N-acetylglucosamine => Acetate + UDP-3-O-(3-hydroxytetradecanoyl)-D-glucosamine | cytosol | 3.5.1.108 | ENTMO_RS0102495 | -
UDP-3-O-(3-hydroxymyristoyl)glucosamine acyltransferase | (R)-3-Hydroxytetradecanoyl-[acyl-carrier protein] + UDP-3-O-(3-hydroxytetradecanoyl)-D-glucosamine => acyl carrier protein + proton + UDP-2,3-bis(3-hydroxytetradecanoyl)glucosamine | cytosol | 2.3.1.191 | ENTMO_RS0102075 | -
Lipid A disaccaride synthase | 2,3-Bis(3-hydroxytetradecanoyl)-beta-D-glucosaminyl 1-phosphate + UDP-2,3-bis(3-hydroxytetradecanoyl)glucosamine => proton + Lipid A Disaccharide + UDP | cytosol | 2.4.1.182 | ENTMO_RS0102060 | -
Tetraacyldisaccharide 4kinase | ATP + Lipid A Disaccharide => ADP + proton + 2,3,23-Tetrakis(beta-hydroxymyristoyl)-D-glucosaminyl-1,6-beta-D-glucosamine 1,4-bisphosphate | cytosol | 2.7.1.130 | ENTMO_RS0108455 | -
UDP-sugar hydrolase | Water + UDP-2,3-bis(3-hydroxytetradecanoyl)glucosamine => 2 proton + 2,3-Bis(3-hydroxytetradecanoyl)-beta-D-glucosaminyl 1-phosphate + UMP | cytosol | 3.6.1.45 | ENTMO_RS0106310 | -

Subsystem: Lipopolysaccharide biosynthesis